allantoin degradation to ureidoglycolate I (urea producing)

Organism: Zea mays CML247
Source: MaizeGDB_E2P2_CML247 E2P2 pathway table (computationally predicted pathway/genome database)

Identifier: PWY-5697
Pathway class: Allantoin Degradation
Evidence in the reference record: computational

Summary (from the reference record of this pathway):
Many organisms that degrade (S)-(+)-allantoin do so with the concomitant production of urea. There are two steps in which urea can form during allantoin degradation, and the first of them is the conversion of allantoate to (S)-ureidoglycolate (other organisms can perform this conversion with production of ammonia, see allantoin degradation to ureidoglycolate II (ammonia producing)). The enzyme responsible for this reaction is allantoicase, also known as allantoate amidinohydrolase. The urea that is formed is usually broken down to ammonia, either directly, by the enzyme urease, or in two steps, via the intermediate urea-1-carboxylate (see Urea Degradation).

Reactions in order:
1. (S)-(+)-allantoin + H2O => H+ + allantoate (EC 3.5.2.5; ALLANTOINASE-RXN)
   enzyme: allantoinase, encoded by Zm00023ab385880, Zm00023ab446830
2. H2O + allantoate => (S)-ureidoglycolate + urea (EC 3.5.3.4; ALLANTOICASE-RXN)
   no enzyme is linked to this step in the database

Genes (2): Zm00023ab385880, Zm00023ab446830
